A KEGG organism pathway
Organism: Acyrthosiphon pisum (pea aphid) (Eukaryotes > Animals > Insects > other Insecta)
Genes are placed on KEGG's reference pathway by orthology. The organism may not use every step.

Genes:
- Dhc64C (100162466): dynein heavy chain, cytoplasmic isoform X4 [K10413]
- sw (100159633): cytoplasmic dynein 1 intermediate chain isoform X7 [K10415]
- 100166106: cytoplasmic dynein 1 light intermediate chain 2 [K10416]
- 100168817: cytoplasmic dynein 1 light intermediate chain 2 [K10416]
- 100166055: cytoplasmic dynein 2 light intermediate chain 1 [K10417]
- 100161925: dynein light chain 1, cytoplasmic [K10418]
- 100574319: dynein light chain 1, cytoplasmic [K10418]
- 115033053: dynein light chain 1, cytoplasmic [K10418]
- 100162829: dynein light chain roadblock-type 2-like [K10419]
- robl (100162914): roadblock-like [K10419]
- 100165820: dynein light chain roadblock-type 2-like [K10419]
- 100569004: dynein light chain roadblock-type 2-like [K10419]
- 107882185: dynein light chain roadblock-type 2-like [K10419]
- 115033642: dynein light chain roadblock-type 2-like [K10419]
- 100162645: dynein light chain Tctex-type 1-like [K10420]
- 100568515: dynein light chain Tctex-type 1-like [K10420]
- 100574245: dynein light chain Tctex-type 1 [K10420]
- 100160804: LOW QUALITY PROTEIN: dynein heavy chain 2, axonemal-like [K10408]
- 100160896: LOW QUALITY PROTEIN: dynein heavy chain 3, axonemal [K10408]
- Dhc98D (100161972): LOW QUALITY PROTEIN: dynein heavy chain 10, axonemal [K10408]
- Dhc36C (100163278): LOW QUALITY PROTEIN: dynein heavy chain 7, axonemal [K10408]
- Dhc1 (100164135): dynein heavy chain 5, axonemal [K10408]
- 100164918: dynein beta chain, ciliary-like [K10408]
- 100165085: LOW QUALITY PROTEIN: dynein heavy chain 7, axonemal-like [K10408]
- Dhc16F (100165566): dynein heavy chain 6, axonemal [K10408]
- 100165755: LOW QUALITY PROTEIN: dynein beta chain, ciliary-like [K10408]
- 100166753: dynein heavy chain 3, axonemal-like [K10408]
- Dhc93AB (100166970): dynein beta chain, ciliary [K10408]
- 100167088: dynein heavy chain 2, axonemal [K10408]
- 100168841: dynein heavy chain 5, axonemal-like [K10408]
- Dhc62B (100169544): dynein heavy chain 12, axonemal [K10408]
- 100163264: dynein intermediate chain 2, ciliary-like [K10409]
- 100163892: dynein intermediate chain 1, axonemal-like [K10409]
- Dnai2 (100160708): dynein intermediate chain 3, ciliary [K11143]
- 100162507: dynein intermediate chain 3, ciliary-like [K11143]
- 100571197: uncharacterized protein LOC100571197 [K24722]
- 100570230: WD repeat-containing protein 78-like isoform X1 [K24723]
- 100162469: 33 kDa inner dynein arm light chain, axonemal-like [K10410]
- Dnali1 (100167441): 33 kDa inner dynein arm light chain, axonemal [K10410]
- 100169185: 33 kDa inner dynein arm light chain, axonemal [K10410]
- 100574184: 33 kDa inner dynein arm light chain, axonemal-like [K10410]
- 115033155: uncharacterized protein LOC115033155 [K10410]
- 100165296: dynein light chain 1, axonemal-like [K10411]
- ODA-Dnal1 (100166696): dynein light chain 1, axonemal isoform X1 [K10411]
- 100165591: dynein light chain 4, axonemal [K10412]
- 100166476: dynactin subunit 1 isoform X3 [K04648]
- 100164386: dynactin subunit 2 [K10424]
- 107885072: uncharacterized protein LOC107885072 [K10424]
- 100160670: uncharacterized protein LOC100160670 [K10425]
- DCTN4-p62 (100162890): dynactin subunit 4 [K10426]
- DCTN5-p25 (100163057): dynactin subunit 5 [K10427]
- DCTN6-p27 (100165852): dynactin subunit 6 [K10428]
- Arp1 (100165294): beta-centractin isoform X1 [K16575]
- Arp10 (100162059): actin-related protein 10 isoform X1 [K16576]
- 100164370: F-actin-capping protein subunit alpha [K10364]
- 100169207: F-actin-capping protein subunit alpha [K10364]
- cpb (100159311): F-actin-capping protein subunit beta [K10365]
- 100166135: bicaudal D-related protein homolog [K16756]
- hook (100159348): protein Hook homolog 3 [K16536]
- 100161917: tubulin alpha-4 chain [K07374]
- 100165839: tubulin alpha-1 chain isoform X1 [K07374]
- 100166930: tubulin alpha-1C chain [K07374]
- 100169457: tubulin alpha-1 chain [K07374]
- 100572218: tubulin alpha chain, testis-specific [K07374]
- 103309556: tubulin alpha chain-like [K07374]
- 103310440: tubulin alpha-2 chain [K07374]
- 100158910: tubulin beta chain [K07375]
- 100159654: tubulin beta chain [K07375]
- 100160225: tubulin beta chain-like [K07375]
- 100163077: tubulin beta chain [K07375]
- 100166084: tubulin beta-4 chain [K07375]
- 100166459: tubulin beta chain isoform X2 [K07375]
- Tub1 (100168148): tubulin beta-1 [K07375]
- 100168298: tubulin beta chain [K07375]
- 100575569: tubulin beta chain [K07375]
- 100163423: tubulin gamma-1 chain isoform X2 [K10389]
- 107885087: tubulin delta chain-like [K10390]
- Khc (100161601): kinesin heavy chain [K10396; EC 5.6.1.3]
- Klc (100169624): kinesin light chain isoform X2 [K10407]
- Klp64D (100161661): kinesin-like protein KIF3A isoform X1 [K10394]
- Kap3 (100164381): kinesin-associated protein 3 [K25388]
- 100167119: osmotic avoidance abnormal protein 3 isoform X1 [K20198]
- unc-104 (100169592): kinesin-like protein unc-104 isoform X1 [K10392]
- 100165083: alpha-protein kinase 1 [K17914]
- Klp3A (100165559): chromosome-associated kinesin KIF4 [K10395]
- Klp31E (100165731): kinesin-like protein KIF21A isoform X1 [K24185]
- Klp61F (100161010): kinesin-like protein Klp61F [K10398]
- 100161605: kinesin-like protein KIF20A [K10402]
- 100165196: kinesin-like protein KIF23 [K17387]
- 103310560: kinesin-like protein KIN-7I [K11498]
- Klp67A (100160022): kinesin-like protein KIF18A isoform X1 [K10401]
- 100165633: kinesin-like protein KIF19 isoform X1 [K26157]
- 100165618: kinesin-like protein CG14535 isoform X3 [K10404]
- 100168756: kinesin-like protein KIF12 [K10399]
- 100161754: kinesin-like protein KIF2A [K10393]
- 100162821: kinesin-like protein KIF2A isoform X2 [K10393]
- Myo61F (100158794): unconventional myosin IC [K10356]
- Myo31DF (100166219): unconventional myosin ID [K10356]
- 100168800: unconventional myosin-Ia [K10356]
- ninaC (100159321): neither inactivation nor afterpotential protein C [K08834; EC 2.7.11.1]
- 100159531: myosin-IIIb isoform X1 [K08834; EC 2.7.11.1]
- 100164786: unconventional myosin-Va isoform X2 [K10357]
- 100573477: unconventional myosin-Vb [K10357]
- jar (100164525): myosin heavy chain 95F isoform X1 [K10358]
- ck (100168135): myosin-VIIa isoform X2 [K10359]
- 100166437: unconventional myosin-IXb isoform X4 [K10360]
- Myo10A (100166524): unconventional myosin-XV isoform X3 [K10361]
- Mhcl (100160513): unconventional myosin-XVIIIa [K10362]
- Mhc (100167379): myosin heavy chain, muscle isoform X1 [K17751]
- zip (100163013): myosin heavy chain, non-muscle isoform X5 [K10352]
- 100163294: myosin light polypeptide 6-like [K12751]
- 100167571: Myosin-2 essential light chain-like [K12751]
- sqh (100163913): myosin regulatory light chain-like [K12757]
- 100145822: actin related protein 1 [K05692]
- 100165066: actin-87E [K05692]
- 100166065: actin-42A [K05692]
- 100169280: actin related protein 1 [K05692]
- 100163274: troponin T, skeletal muscle isoform X1 [K12046]
- wupA (100164905): troponin I [K12044]
- Tm2 (100159612): tropomyosin-1 [K10373]
- Tm1 (100161663): Tropomyosin-like [K10373]

The pathway described above: Motor proteins - Acyrthosiphon pisum (pea aphid)
KEGG pathway api04814
Class: Cellular Processes > Cell motility
